A KEGG organism pathway
Organism: Nostoc cf. commune (Prokaryotes > Bacteria > Cyanobacteriota > Nostoc)
Derived from the reference map by orthology, which does not show that the pathway is active here.
Only part of this genome's gene assignments is listed here.

## Reaction sequence 1 (genes listed for only part of it)
Step 1: L-Valine <=> 3-Methyl-2-oxobutanoic acid. Reaction R01214.
Step 2: 3-Methyl-2-oxobutanoic acid => 2-Dehydropantoate. 5,10-Methylenetetrahydrofolate + 3-Methyl-2-oxobutanoic acid + H2O <=> Tetrahydrofolate + 2-Dehydropantoate (R01226, EC 2.1.2.11). Catalysed by 3-methyl-2-oxobutanoate hydroxymethyltransferase: panB (ANSO36C_16290).
Step 3: 2-Dehydropantoate <=> (R)-Pantoate. (R)-Pantoate + NADP+ <=> 2-Dehydropantoate + NADPH + H+ (R02472, EC 1.1.1.169). Catalysed by 2-dehydropantoate 2-reductase: ANSO36C_04200, ANSO36C_17260.
Step 4: New starting compound: L-Aspartate => beta-Alanine. L-Aspartate <=> beta-Alanine + CO2 (R00489, EC 4.1.1.11). Catalysed by aspartate 1-decarboxylase: panD2 (ANSO36C_37140).
Step 5: (R)-Pantoate + beta-Alanine => Pantothenate. ATP + (R)-Pantoate + beta-Alanine <=> AMP + Diphosphate + Pantothenate (R02473, EC 6.3.2.1). Catalysed by pantoate ligase / CMP/dCMP kinase: panC_cmk (ANSO36C_07540).

## Further reactions
* D-4'-Phosphopantothenate => (R)-4'-Phosphopantothenoyl-L-cysteine. CTP + D-4'-Phosphopantothenate + L-Cysteine <=> CMP + Diphosphate + (R)-4'-Phosphopantothenoyl-L-cysteine (R04231, EC 6.3.2.5). Catalysed by phosphopantothenoylcysteine decarboxylase / phosphopantothenate---cysteine ligase: ANSO36C_39320.
* (R)-4'-Phosphopantothenoyl-L-cysteine => Pantetheine 4'-phosphate. (R)-4'-Phosphopantothenoyl-L-cysteine <=> Pantetheine 4'-phosphate + CO2 (R03269, EC 4.1.1.36). Catalysed by phosphopantothenoylcysteine decarboxylase / phosphopantothenate---cysteine ligase: ANSO36C_39320.
* Pantetheine 4'-phosphate <=> Dephospho-CoA. ATP + Pantetheine 4'-phosphate <=> Diphosphate + Dephospho-CoA (R03035, EC 2.7.7.3). Catalysed by pantetheine-phosphate adenylyltransferase: coaD (ANSO36C_13950).
* Pantothenate => D-4'-Phosphopantothenate. ATP + Pantothenate <=> ADP + D-4'-Phosphopantothenate (R03018, EC 2.7.1.33). Catalysed by type III pantothenate kinase: coaX (ANSO36C_31470).
* 3-Aminopropanal => beta-Alanine. 3-Aminopropanal + NAD+ + H2O <=> beta-Alanine + NADH + H+ (R00904, EC 1.2.1.3). Catalysed by aldehyde dehydrogenase (NAD+): aldH (ANSO36C_29870).
* Pyruvate => (S)-2-Acetolactate. (S)-2-Acetolactate + CO2 <=> 2 Pyruvate (R00226, EC 2.2.1.6). Catalysed by acetolactate synthase I/II/III large subunit: ilvB (ANSO36C_05070), ilvG_1 (ANSO36C_21000); acetolactate synthase I/III small subunit: ilvH (ANSO36C_61410).
* (S)-2-Acetolactate => (R)-2,3-Dihydroxy-3-methylbutanoate. (R)-2,3-Dihydroxy-3-methylbutanoate + NADP+ <=> (S)-2-Acetolactate + NADPH + H+ (R04439, EC 1.1.1.86). Catalysed by ketol-acid reductoisomerase: ilvC (ANSO36C_48250).
* (R)-2,3-Dihydroxy-3-methylbutanoate => 3-Methyl-2-oxobutanoic acid. (R)-2,3-Dihydroxy-3-methylbutanoate <=> 3-Methyl-2-oxobutanoic acid + H2O (R04441, EC 4.2.1.9). Catalysed by dihydroxy-acid dehydratase: ilvD_1 (ANSO36C_03380), ilvD_2 (ANSO36C_25360).
* Pantetheine => Pantetheine 4'-phosphate. ATP + Pantetheine <=> ADP + Pantetheine 4'-phosphate (R02971, EC 2.7.1.33). Catalysed by type III pantothenate kinase: coaX.
* N-((R)-Pantothenoyl)-L-cysteine => (R)-4'-Phosphopantothenoyl-L-cysteine. ATP + N-((R)-Pantothenoyl)-L-cysteine <=> ADP + (R)-4'-Phosphopantothenoyl-L-cysteine (R04391, EC 2.7.1.33). Catalysed by type III pantothenate kinase: coaX.

The pathway described above: Pantothenate and CoA biosynthesis - Nostoc cf. commune
KEGG pathway ncf00770
Class: Metabolism > Metabolism of cofactors and vitamins
